A/V-type ATP synthase in Emergencia timonensis CE91-St48

Genome GCF_022845775.1 (Clostridia); 8 of 8 orthologous groups present.

- NtpA, Archaeal/vacuolar-type H+-ATPase catalytic subunit A/Vma1 (COG1155; EC 7.1.2.2): MWM00_RS16685 (WP_067538522.1, 592 aa)
- NtpB, Archaeal/vacuolar-type H+-ATPase subunit B/Vma2 (COG1156; EC 7.1.2.2): MWM00_RS16680 (WP_067538526.1, 455 aa)
- NtpI, Archaeal/vacuolar-type H+-ATPase subunit I/STV1 (COG1269; EC 7.1.2.2): MWM00_RS16710 (WP_147363128.1, 664 aa)
- NtpE, Archaeal/vacuolar-type H+-ATPase subunit E/Vma4 (COG1390; EC 7.1.2.2): MWM00_RS16700 (WP_118333161.1, 193 aa)
- NtpD, Archaeal/vacuolar-type H+-ATPase subunit D/Vma8 (COG1394; EC 7.1.2.2): MWM00_RS16675 (WP_067538529.1, 230 aa)
- NtpF, Archaeal/vacuolar-type H+-ATPase subunit F/Vma7 (COG1436; EC 7.1.2.2): MWM00_RS16690 (WP_067538519.1, 107 aa)
- NtpC, Archaeal/vacuolar-type H+-ATPase subunit C/Vma6 (COG1527; EC 7.1.2.2): MWM00_RS16695 (WP_067538516.1, 335 aa)
- NtpH, Archaeal/vacuolar-type H+-ATPase subunit H (COG2811; EC 7.1.2.2): MWM00_RS16715 (WP_067538504.1, 108 aa)
